Phospholipid metabolism in Marinomonas rhizomae

Class: Lipid metabolism. Proteins placed by automatic annotation (unreviewed entries).

Member: phosphate acyltransferase (EC 2.3.1.274). Genes: plsX (DFP80_10391, A0A366JCA0)
  a fatty acyl-[ACP] + phosphate = an acyl phosphate + holo-[ACP] [RHEA:42292]
